MapMan bin: Coenzyme metabolism > phylloquinone biosynthesis > 1,4-dihydroxy-2-naphthoyl-CoA thioesterase (MenH/DHNAT)
Species: Amborella trichopoda
Database: MapMan bin assignment (PLAZA 5.0)
Identifier: 7.14.6
Parent bin: Coenzyme metabolism > phylloquinone biosynthesis

Genes assigned to this bin (2):
- ATR0796G158
- ATR0763G135
